Prephenate biosynthesis in Mycolicibacterium peregrinum

Class: Metabolic intermediate biosynthesis. Proteins placed by automatic annotation (unreviewed entries).

Sub-pathway: prephenate from chorismate
Step 1 of 1: chorismate mutase (EC 5.4.99.5). Genes: EJD98_22480 (A0A1X2AYM2)
  chorismate = prephenate [RHEA:13897]
